Edwardsiella ictaluri S15-163

Carbohydrate-active enzymes of this genome, by CAZy family (locus or protein name [GenBank protein]).
Taxonomy ID: 67780
Lineage: cellular organisms; Bacteria; Pseudomonadati; Pseudomonadota; Gammaproteobacteria; Enterobacterales; Hafniaceae; Edwardsiella
Glycoside Hydrolases (GH) in 26 proteins; GlycosylTransferases (GT) in 28 proteins; Polysaccharide Lyases (PL) in 2 proteins; Carbohydrate Esterases (CE) in 2 proteins; Carbohydrate-Binding Modules (CBM) in 5 proteins

GH3
  MAY82_11305 [WFO11857.1]
  MAY82_18170 (NagZ) [WFO12849.1]
GH4
  MAY82_18300 [WFO12869.1]
  MAY82_10465 [WFO11726.1]
GH8
  MAY82_08840 (BcsZ) [WFO14159.1]
GH13
  MAY82_16715 [WFO14408.1]
GH18+GH18+GH18
  MAY82_16560 [WFO12613.1]
GH20
  MAY82_12960 [WFO14361.1]
GH23
  MAY82_03505 (fragment) [WFO13383.1]
  MAY82_12715 [WFO12062.1]
  MAY82_05110 (SltY) [WFO14278.1]
  MAY82_06790 (MltC) [WFO13869.1]
  MAY82_18460 [WFO12890.1]
GH23+CBM50+CBM50
  MAY82_11520 (MltD) [WFO11880.1]
GH73
  MAY82_01650 (FlgJ) [WFO13123.1]
GH102
  MAY82_04195 (MltA) [WFO13487.1]
GH103
  MAY82_13520 (MltB) [WFO12170.1]
GH105
  MAY82_13415 [WFO12154.1]
GH108
  MAY82_15845 [WFO12511.1]
  MAY82_16055 [WFO12542.1]
  MAY82_17260 [WFO12709.1]
GH186
  MAY82_02055 [WFO14238.1]
GHnc
  MAY82_06500 (fragment) [WFO13829.1]
  MAY82_18975 [WFO14468.1]
  MAY82_15450 (MltG) [WFO12455.1]
GT2
  MAY82_07790 [WFO14006.1]
GT4
  MAY82_01875 (fragment) [WFO14234.1]
  MAY82_07760 (fragment) [WFO14000.1]
  MAY82_07780 [WFO14004.1]
  MAY82_01885 (fragment) [WFO13153.1]
  MAY82_07755 (fragment) [WFO13999.1]
  MAY82_07775 [WFO14003.1]
  MAY82_01880 (fragment) [WFO13152.1]
GT9
  MAY82_07735 (RfaF) [WFO13995.1]
  MAY82_07740 (RfaC) [WFO13996.1]
  MAY82_07770 (RfaQ) [WFO14002.1]
GT19
  MAY82_04035 (LpxB) [WFO13459.1]
GT25
  MAY82_14620 [WFO12324.1]
  MAY82_14640 [WFO12326.1]
  MAY82_01890 [WFO13154.1]
GT26
  MAY82_07570 (RffM) [WFO13967.1]
GT30
  MAY82_07785 (WaaA) [WFO14005.1]
GT35
  MAY82_09205 (GlgP) [WFO14321.1]
  MAY82_09240 (MalP) [WFO11545.1]
GT51
  MAY82_05165 (MtgA) [WFO13624.1]
  MAY82_09430 (MrcA) [WFO11573.1]
GT52
  MAY82_01845 [WFO13147.1]
GT56
  MAY82_07580 [WFO13969.1]
GT83
  MAY82_01350 (ArnT) [WFO13079.1]
GT119
  MAY82_04600 (FtsW) [WFO14271.1]
  MAY82_12765 (MrdB) [WFO12072.1]
GT120
  MAY82_07575 (WzyE) [WFO13968.1]
GT121
  MAY82_07745 [WFO13997.1]
PL8
  MAY82_11050 (fragment) [WFO11812.1]
  MAY82_11065 [WFO11814.1]
CE9
  MAY82_13410 (NagA) [WFO12153.1]
CE11
  MAY82_04565 (LpxC) [WFO13541.1]
CBM48+GH13
  MAY82_09225 (GlgB) [WFO11543.1]
CBM50
  MAY82_00600 (MepM) [WFO12979.1]
  MAY82_11270 (NlpD) [WFO14341.1]
CBM50+CBM50
  MAY82_06115 (AmiB) [WFO14289.1]